NAD(+) biosynthesis in Allofranklinella schreckenbergeri

Class: Cofactor biosynthesis. Proteins placed by automatic annotation (unreviewed entries).

Sub-pathway: NAD(+) from deamido-NAD(+) (L-Gln route)
Step 1 of 1: NAD(+) synthase (glutamine-hydrolyzing) (EC 6.3.5.1). Genes: nadE (EBQ25_05125, A0A3M6R6E6)
  deamido-NAD(+) + L-glutamine + ATP + H2O = L-glutamate + AMP + diphosphate + NAD(+) + H(+) [RHEA:24384]

Sub-pathway: nicotinate D-ribonucleotide from nicotinate
Step 1 of 1: nicotinate phosphoribosyltransferase (EC 6.3.4.21). Genes: pncB (EBQ25_10715, A0A3M6Q0K0)
  5-phospho-alpha-D-ribose 1-diphosphate + nicotinate + ATP + H2O = nicotinate beta-D-ribonucleotide + ADP + phosphate + diphosphate [RHEA:36163]
